# Escherichia coli DTU-1

Carbohydrate-active enzymes of this genome, by CAZy family (locus or protein name [GenBank protein]).
Taxonomy ID: 562
Lineage: cellular organisms; Bacteria; Pseudomonadati; Pseudomonadota; Gammaproteobacteria; Enterobacterales; Enterobacteriaceae; Escherichia
Glycoside Hydrolases (GH) in 43 proteins; GlycosylTransferases (GT) in 41 proteins; Carbohydrate Esterases (CE) in 5 proteins; Carbohydrate-Binding Modules (CBM) in 8 proteins

GH1
  C4J63_00415 [AVD30145.1]
  C4J63_22335 [AVD34315.1]
  C4J63_04955 [AVD30963.1]
GH2
  C4J63_01380 [AVD30322.1]
  C4J63_16580 [AVD33030.1]
GH3
  C4J63_14010 [AVD32575.1]
  C4J63_19375 [AVD33526.1]
GH4
  C4J63_17220 [AVD33146.1]
  C4J63_07075 [AVD31335.1]
GH8
  C4J63_03825 [AVD30763.1]
GH13
  C4J63_18250 [AVD33338.1]
  C4J63_15065 [AVD32756.1]
  C4J63_07730 (TreC) [AVD31455.1]
  C4J63_04060 [AVD30806.1]
GH23
  C4J63_14370 [AVD32637.1]
  C4J63_08610 [AVD31606.1]
  C4J63_00745 [AVD30207.1]
  C4J63_21655 [AVD33949.1]
GH23+CBM50+CBM50
  C4J63_09780 [AVD31817.1]
GH24
  C4J63_11040 [AVD32047.1]
  C4J63_16230 [AVD32967.1]
GH25
  C4J63_19210 [AVD33496.1]
GH31
  C4J63_05755 [AVD31097.1]
  C4J63_04555 [AVD30896.1]
GH37
  C4J63_14390 (TreA) [AVD32641.1]
  C4J63_03755 (TreF) [AVD30751.1]
GH38
  C4J63_11980 [AVD32210.1]
GH63
  C4J63_01400 [AVD30326.1]
GH65
  C4J63_15100 [AVD32763.1]
GH73
  C4J63_13880 (FlgJ) [AVD32549.1]
GH77
  C4J63_03205 [AVD30647.1]
GH102
  C4J63_22825 [AVD34158.1]
GH103
  C4J63_22260 [AVD34050.1]
GH186
  C4J63_13715 (MdoG) [AVD34253.1]
  C4J63_15525 (MdoD) [AVD32838.1]
GHnc
  C4J63_00175 [AVD30101.1]
  C4J63_04055 [AVD30805.1]
  C4J63_13960 [AVD32565.1]
GT2
  C4J63_03835 (BcsA) [AVD30765.1]
  C4J63_18970 [AVD33457.1]
  C4J63_13720 [AVD32518.1]
  C4J63_13565 (PgaC) [AVD32495.1]
  C4J63_04345 [AVD30855.1]
  C4J63_20075 [AVD33654.1]
  C4J63_18950 [AVD33453.1]
  C4J63_10000 [AVD31853.1]
GT4
  C4J63_18895 (WcaL) [AVD33442.1]
  C4J63_18925 (WcaI) [AVD33448.1]
  C4J63_04410 [AVD30868.1]
  C4J63_04425 [AVD30871.1]
  C4J63_18830 [AVD33431.1]
GT5
  C4J63_03265 [AVD30659.1]
GT8
  C4J63_04405 [AVD30867.1]
  C4J63_04400 [AVD30866.1]
GT9
  C4J63_04385 [AVD30863.1]
  C4J63_04430 [AVD30872.1]
  C4J63_04375 [AVD30861.1]
  C4J63_04370 [AVD30860.1]
GT19
  C4J63_09630 [AVD31794.1]
GT20
  C4J63_18085 [AVD33310.1]
GT26
  C4J63_05330 [AVD31026.1]
GT28
  C4J63_09125 (MurG) [AVD31701.1]
GT30
  C4J63_04435 [AVD30873.1]
GT35
  C4J63_03210 [AVD30648.1]
  C4J63_03260 [AVD30658.1]
GT51
  C4J63_21455 [AVD33910.1]
  C4J63_02055 [AVD30440.1]
  C4J63_03085 [AVD30627.1]
  C4J63_09455 (MrcB) [AVD31760.1]
GT56
  C4J63_05320 [AVD31024.1]
GT73
  C4J63_04390 [AVD30864.1]
GT83
  C4J63_20090 [AVD33657.1]
GT113
  C4J63_18840 [AVD33433.1]
GT119
  C4J63_11525 [AVD32137.1]
  C4J63_09120 [AVD31700.1]
GT120
  C4J63_05325 [AVD31025.1]
GT121
  C4J63_04380 [AVD30862.1]
GT131
  C4J63_18845 (WzY) [AVD33434.1]
GTnc
  C4J63_18960 (WcaC) [AVD33455.1]
CE4+GH153
  C4J63_13570 [AVD32496.1]
CE8
  C4J63_12205 [AVD32245.1]
CE9
  C4J63_11685 [AVD32159.1]
CE11
  C4J63_09155 (LpxC) [AVD31707.1]
CEnc
  C4J63_08135 [AVD34216.1]
CBM5+CBM5+CBM5+CBM5+CBM5+GH18
  C4J63_02770 [AVD30567.1]
CBM34+GH13
  C4J63_10220 [AVD31893.1]
CBM48+GH13
  C4J63_03280 [AVD30662.1]
  C4J63_03275 [AVD30661.1]
CBM50
  C4J63_22080 [AVD34021.1]
  C4J63_22465 [AVD34088.1]
  C4J63_17885 [AVD33273.1]